Benzoate degradation in Alteromonas macleodii (strain DSM 17117 / Deep ecotype)
Subsystem of Path2Models BMID000000141289, a genome-scale metabolic model of Alteromonas macleodii (strain DSM 17117 / Deep ecotype). It holds 5 reactions and 11 genes.
The model assigns no subsystems; reactions are grouped by the KEGG pathway of their KEGG reaction, so a group may be only a fragment of its pathway. Arrows are two-way because the pipeline did not curate directions.

reaction | equation | compartment | EC | gene rule | PMID
(S)-3-Hydroxybutanoyl-CoA hydro-lyase | H2O + crotonoyl-CoA(4-) <-> (S)-3-hydroxybutanoyl-CoA(4-) | intracellular | 4.2.1.-, 4.2.1.116, 4.2.1.17, 4.2.1.55 | MADE_1003310 or MADE_1006805 or MADE_1012105 or MADE_1018740 | -
(S)-3-Hydroxybutanoyl-CoA:NADP+ oxidoreductase | H(+) + acetoacetyl-CoA(4-) + NADPH <-> (S)-3-hydroxybutanoyl-CoA(4-) + NADP(+) | intracellular | 1.1.1.157, 1.1.1.35 | MADE_1003310 or MADE_1006805 or MADE_1008780 or MADE_1018740 | -
Acetyl-CoA:acetyl-CoA C-acetyltransferase | CoA + acetoacetyl-CoA(4-) <-> 2 acetyl-CoA(4-) | intracellular | 2.3.1.16, 2.3.1.9 | MADE_1008455 or MADE_1008785 | -
Succinyl-CoA:acetyl-CoA C-acyltransferase | CoA + 3-oxoadipyl-CoA(5-) <-> acetyl-CoA(4-) + succinyl-CoA(5-) | intracellular | 2.3.1.-, 2.3.1.16, 2.3.1.174 | MADE_1003305 or MADE_1006800 or MADE_1018745 | -
R02601 | H2O + 2-Hydroxy-2,4-pentadienoate <-> 4-hydroxy-2-oxopentanoate | intracellular | 4.2.1.-, 4.2.1.80 | MADE_1016425 | -